Thymidylate biosynthesis in Aerococcus Group 1 ACS-120-V-Col10a

Genome GCF_000193205.1 (Bacilli); 3 of 7 orthologous groups present.

- Dut, dUTP pyrophosphatase (dUTPase) (COG0756; EC 3.6.1.23): HMPREF9243_RS09330 (WP_041706889.1, 169 aa)
- ThyA, Thymidylate synthase (COG0207; EC 2.1.1.45): HMPREF9243_RS05290 (WP_013669103.1, 313 aa)
- Tmk, Thymidylate kinase (COG0125; EC 2.7.4.9): HMPREF9243_RS02045 (WP_013669151.1, 226 aa)
Not found in this genome: NrdD (COG1328), Dcd (COG0717), Dut2 (COG4508), ThyX (COG1351)
